MapMan bin: Chromatin organisation > organelle machinery > plastid nucleoid-associated activities > regulatory protein (TCP34)
Species: Punica granatum
Database: MapMan bin assignment (PLAZA 5.0)
Identifier: 12.6.2.2
Parent bin: Chromatin organisation > organelle machinery > plastid nucleoid-associated activities

Genes assigned to this bin (1):
- PGR102G2745
